Murein Biosynthesis in Psychrobacter pacificensis DSM 23406
Subsystem of EMBL GEMs Psychrobacter pacificensis DSM 23406, a genome-scale metabolic model of Psychrobacter pacificensis DSM 23406. It holds 11 reactions and 8 genes.
The model file names no subsystems; reactions are grouped by the subsystem or pathway that their identifiers have in BiGG, VMH, KEGG or MetaCyc, so a group may be only a fragment of its pathway.

- H2O + Two linked disacharide pentapeptide and tripeptide murein units (uncrosslinked, middle of chain) => D-Alanine + Two linked disacharide tetrapeptide and tripeptide murein units (uncrosslinked, middle of chain) in the periplasm. Murein D,D-carboxypeptidase (murein5p3p) (periplasm) (EC 3.4.16.4), encoded by WP_093069464.1 or WP_093071270.1.
- 2 Undecaprenyl-diphospho-N-acetylmuramoyl-(N-acetylglucosamine)-L-ala-D-glu-meso-2,6-diaminopimeloyl-D-ala-D-ala [cytosol] => 2 H+ [cytosol] + 2 Undecaprenyl diphosphate [cytosol] + Two linked disacharide pentapeptide murein units (uncrosslinked, middle of chain) [periplasm]. Murein polymerizing transglycosylase, encoded by WP_093068996.1 or WP_093071068.1 or WP_093071255.1 or (WP_093068996.1 and murJ [WP_093069399_1]) or (murJ [WP_093069399_1] and WP_093071068.1).
- Two linked disacharide pentapeptide murein units (uncrosslinked, middle of chain) => D-Alanine + Two disacharide linked murein units, pentapeptide crosslinked tetrapeptide (A2pm->D-ala) (middle of chain) in the periplasm. Murein crosslinking transpeptidase 1A:(A2pm->D-ala) (periplasm), encoded by WP_071001981.1 or WP_071002756.1 or WP_093068996.1 or WP_093071068.1.
- H2O + Two disacharide linked murein units, pentapeptide crosslinked tetrapeptide (A2pm->D-ala) (middle of chain) => D-Alanine + Two disacharide linked murein units, tetrapeptide corsslinked tetrapeptide (A2pm->D-ala) (middle of chain) in the periplasm. Murein D,D-carboxypeptidase (murein5px4p) (periplasm) (EC 3.4.16.4), encoded by WP_093069464.1 or WP_093071270.1.
- Two linked disacharide pentapeptide murein units (uncrosslinked, middle of chain) => D-Alanyl-D-alanine + Two disacharide linked murein units, pentapeptide corsslinked tripeptide (A2pm->A2pm) (middle of chain) in the periplasm. Murein crosslinking transpeptidase 1B:(A2pm->A2pm) (periplasm), encoded by WP_093068996.1 or WP_093071068.1.
- H2O + Two disacharide linked murein units, pentapeptide corsslinked tripeptide (A2pm->A2pm) (middle of chain) => D-Alanyl-D-alanine + Two disacharide linked murein units, tripeptide crosslinked tripeptide (A2pm->A2pm) (middle of chain) in the periplasm. Murein L,D-carboxypeptidase (murein5px3p) (periplasm) (EC 3.4.17.13), no gene assigned.
- H2O + Two linked disacharide pentapeptide murein units (uncrosslinked, middle of chain) => D-Alanine + Two linked disacharide pentapeptide and tetrapeptide murein units (uncrosslinked, middle of chain) in the periplasm. Murein D,D-carboxypeptidase (murein5p5p) (periplasm) (EC 3.4.16.4), encoded by WP_093069464.1 or WP_093071270.1.
- H2O + Two linked disacharide pentapeptide and tetrapeptide murein units (uncrosslinked, middle of chain) => D-Alanine + Two linked disacharide tetrapeptide murein units (uncrosslinked, middle of chain) in the periplasm. Murein D,D-carboxypeptidase (murein5p4p) (periplasm) (EC 3.4.16.4), encoded by WP_093069464.1 or WP_093071270.1.
- Undecaprenyl-diphospho-N-acetylmuramoyl-(N-acetylglucosamine)-L-ala-D-glu-meso-2,6-diaminopimeloyl-D-ala-D-ala [cytosol] + Two linked disacharide pentapeptide murein units (uncrosslinked, middle of chain) [periplasm] => H+ [cytosol] + Undecaprenyl diphosphate [cytosol] + Three linked disacharide pentapeptide murein units (uncrosslinked, middle of chain) [periplasm]. Murein polymerizing transglycosylase 2 (three linked units), encoded by WP_093068996.1 or WP_093071068.1 or WP_093071255.1 or (WP_093068996.1 and murJ [WP_093069399_1]) or (murJ [WP_093069399_1] and WP_093071068.1).
- Three linked disacharide pentapeptide murein units (uncrosslinked, middle of chain) => 2 D-Alanine + Three disacharide linked murein units (pentapeptide crosslinked tetrapeptide (A2pm->D-ala) tetrapeptide corsslinked tetrapeptide (A2pm->D-ala)) (middle of chain) in the periplasm. Murein crosslinking transpeptidase 1A:(A2pm->D-ala) (periplasm), encoded by WP_071001981.1 or WP_071002756.1 or WP_093068996.1 or WP_093071068.1.
- H2O + Three disacharide linked murein units (pentapeptide crosslinked tetrapeptide (A2pm->D-ala) tetrapeptide corsslinked tetrapeptide (A2pm->D-ala)) (middle of chain) => D-Alanine + Three disacharide linked murein units (tetrapeptide crosslinked tetrapeptide (A2pm->D-ala) & tetrapeptide corsslinked tetrapeptide (A2pm->D-ala)) (middle of chain) in the periplasm. Murein D,D-carboxypeptidase (murein5px4px4p) (periplasm) (EC 3.4.16.4), encoded by WP_093069464.1 or WP_093071270.1.